Organism: Yoonia rosea. Proteins placed by automatic annotation (unreviewed entries).

Sub-pathway: L-ornithine and urea from L-arginine
Step 1 of 1: arginase (EC 3.5.3.1). Genes: SAMN05421665_0750 (A0A1R3WK91)
  L-arginine + H2O = urea + L-ornithine [RHEA:20569]

Pathway: urea cycle (nitrogen metabolism) in Yoonia rosea.
